MapMan bin: Vesicle trafficking > post-Golgi trafficking > vesicle tethering > RAB-GTPase activities > C-class RAB GTPase
Species: Acer truncatum
Database: MapMan bin assignment (PLAZA 5.0)
Identifier: 22.3.4.1.3
Parent bin: Vesicle trafficking > post-Golgi trafficking > vesicle tethering > RAB-GTPase activities

Genes assigned to this bin (5):
- Atru.chr12.889
- Atru.chr13.1651
- Atru.chr4.914
- Atru.chr8.1748
- Atru.chr8.1749
